Cushing syndrome - Equus asinus (ass)
KEGG pathway eai04934
Organism: Equus asinus (ass) (Eukaryotes > Animals > Mammals > Perissodactyla)
Projected from a reference pathway through KEGG orthologs, so not all of it need apply to this organism.
Class: Human Diseases > Endocrine and metabolic disease

[Interactions and regulation (reference wiring, genes placed by orthology)]
CRH activates CRHR1/CRHR2.
CRHR1/CRHR2 activates GNAS/106825115 [GNAS].
GNAS/106825115 [GNAS] activates ADCY1 group (ADCY1, ADCY2, ADCY3, ADCY4, ADCY5, ADCY6, ADCY7, ADCY8, ADCY9).
ADCY1 group activates 3',5'-Cyclic AMP.
3',5'-Cyclic AMP activates PRKACB/PRKACA.
PRKACB/PRKACA activates CACNA1C group (CACNA1C, CACNA1D, CACNA1F, CACNA1S).
PRKACB/PRKACA activates RAP1A/RAP1B and CREB1 group (CREB1, ATF2, ATF4, CREB3L2, CREB3L3, CREB3L1, CREB3L4, CREB3, CREB5, ATF6B) by phosphorylation.
RAP1A/RAP1B activates BRAF.
BRAF activates MAP2K1/MAP2K2 by phosphorylation.
MAP2K1/MAP2K2 activates MAPK3/MAPK1 by phosphorylation.
MAPK3/MAPK1 activates NR4A1 by phosphorylation.
NR4A1 induces expression of POMC.
CREB1 group induces expression of POMC.
The complex of MEN1 + ASH2L group (ASH2L, RBBP5, WDR5B, WDR5, KMT2A, KMT2D) induces expression of CDKN2C, CDKN2B, 106824796 [CDKN2A] and CDKN1B.
106824796 [CDKN2A] inhibits the complex of CCND1 + CDK4/CDK6.
The complex of CCND1 + CDK4/CDK6 phosphorylates RB1.
RB1 has lost its interaction with E2F1/E2F2/E2F3.
CDKN2B inhibits the complex of CCND1 + CDK4/CDK6.
CDKN2C inhibits the complex of CCND1 + CDK4/CDK6.
CDKN1B inhibits the complex of CDK2 + CCNE2/CCNE1.
The complex of CDK2 + CCNE2/CCNE1 phosphorylates RB1.
RASD1 has lost its interaction with GNAI3/GNAI2/GNAI1.
GNAI3/GNAI2/GNAI1 inhibits ADCY1 group.
Calcium cation activates CAMK2B group (CAMK2B, CAMK2A, CAMK2D, CAMK2G).
CAMK2B group activates RAP1A/RAP1B.
2,3,7,8-Tetrachlorodibenzodioxin binds the complex of AHR/106826243 [AHR] + AIPL1/AIP.
The complex of AHR/106826243 [AHR] + ARNT induces expression of CDKN1B.
CDKN1A inhibits the complex of CDK2 + CCNE2/CCNE1.
USP8 activates EGFR.
EGFR indirectly activates MAPK3/MAPK1.
POMC activates the complex of MRAP + MC2R.
AGT activates AGTR1.
AGTR1 activates GNAQ/GNA11.
GNAQ/GNA11 activates PLCB4 group (PLCB4, PLCB1, PLCB3, PLCB2).
PLCB4 group activates D-myo-Inositol 1,4,5-trisphosphate.
D-myo-Inositol 1,4,5-trisphosphate activates ITPR1/ITPR2/ITPR3.
MC2R activates GNAS/106825115 [GNAS].
PRKACB/PRKACA inhibits KCNK2.
PRKACB/PRKACA activates NR4A1, SP1, PBX1 and CREB1 group.
CREB1 group induces expression of STAR, 106827552 [CYP11B1]/123275604 [CYP11B1], CYP17A1 and NCEH1.
PBX1 induces expression of 106827552 [CYP11B1]/123275604 [CYP11B1], CYP17A1, STAR and NCEH1.
SP1 induces expression of 106827552 [CYP11B1]/123275604 [CYP11B1], CYP17A1, STAR and NCEH1.
NR4A1 induces expression of 106827552 [CYP11B1]/123275604 [CYP11B1], CYP17A1, STAR and NCEH1.
Calcium cation inhibits KCNK2.
WNT2B group (WNT2B, WNT2, WNT3A, WNT3, WNT4, WNT5B, WNT5A, WNT6, WNT7A, WNT7B, WNT8A, WNT8B, WNT9B, WNT9A, WNT10B, WNT10A, WNT11, WNT16, WNT1, 106821810 [WNT9]) activates FZD1 group (FZD1, FZD7, FZD2, FZD3, FZD4, FZD8, FZD5, FZD6, FZD9, FZD10).
FZD1 group activates DVL3/DVL2/DVL1.
DVL3/DVL2/DVL1 inhibits GSK3B.
GSK3B inhibits the complex of APC/APC2 + AXIN1/AXIN2 + CTNNB1 by phosphorylation.
The complex of APC/APC2 + AXIN1/AXIN2 + CTNNB1 activates TCF7 group (TCF7, TCF7L1, TCF7L2, LEF1).

[Genes]
HSD3B2 (106832920): 3 beta-hydroxysteroid dehydrogenase/Delta 5-->4-isomerase type 2 [K00070; EC 1.1.1.145, 5.3.3.1]
WNT2B (106828591): protein Wnt-2b [K00182]
WNT2 (106829346): protein Wnt-2 [K00182]
WNT3A (106821809): protein Wnt-3a [K00312]
WNT3 (106836509): proto-oncogene Wnt-3 [K00312]
WNT4 (106840003): protein Wnt-4 isoform X1 [K00408]
WNT5B (106824632): protein Wnt-5b isoform X1 [K00444]
WNT5A (106848670): protein Wnt-5a isoform X1 [K00444]
WNT6 (106838461): protein Wnt-6 isoform X3 [K00445]
106827552: cytochrome P450 11B1, mitochondrial-like isoform X1 [K00497; EC 1.14.15.4]
123275604: cytochrome P450 11B1, mitochondrial-like isoform X1 [K00497; EC 1.14.15.4]
CYP11A1 (106842692): cholesterol side-chain cleavage enzyme, mitochondrial [K00498; EC 1.14.15.6]
CYP17A1 (106838161): steroid 17-alpha-hydroxylase/17,20 lyase [K00512; EC 1.14.14.19, 1.14.14.32]
CYP21A2 (106831008): steroid 21-hydroxylase [K00513; EC 1.14.14.16]
WNT7A (106829376): protein Wnt-7a isoform X1 [K00572]
WNT7B (106845973): protein Wnt-7b isoform X2 [K00572]
WNT8A (106839204): protein Wnt-8a isoform X3 [K00714]
WNT8B (106846753): protein Wnt-8b [K00714]
106821810: wingless-type MMTV integration site family, member 9 [K01064]
WNT9B (106836490): protein Wnt-9b [K01064]
WNT9A (123289075): wingless-type MMTV integration site family, member 9 [K01064]
WNT10B (106836816): protein Wnt-10b [K01357]
WNT10A (106838468): protein Wnt-10a [K01357]
WNT11 (106840396): LOW QUALITY PROTEIN: protein Wnt-11 [K01384]
WNT16 (106829817): protein Wnt-16 [K01558]
FH (106842424): fumarate hydratase, mitochondrial [K01679; EC 4.2.1.2]
APC (106832251): LOW QUALITY PROTEIN: adenomatous polyposis coli protein [K02085]
APC2 (106834222): LOW QUALITY PROTEIN: adenomatous polyposis coli protein 2 [K02085]
CDK4 (106833016): cyclin-dependent kinase 4 [K02089; EC 2.7.11.22]
CDK6 (106832259): cyclin-dependent kinase 6 [K02091; EC 2.7.11.22]
CTNNB1 (106828390): catenin beta-1 [K02105]
AXIN1 (106836161): axin-1 isoform X1 [K02157]
CDK2 (106841302): cyclin-dependent kinase 2 isoform X1 [K02206; EC 2.7.11.22]
FZD2 (106836460): frizzled-2 [K02235]
FZD3 (106832528): frizzled-3 isoform X1 [K02329]
DVL3 (106834527): segment polarity protein dishevelled homolog DVL-3 [K02353]
DVL2 (106844176): segment polarity protein dishevelled homolog DVL-2 isoform X1 [K02353]
DVL1 (106845228): LOW QUALITY PROTEIN: segment polarity protein dishevelled homolog DVL-1 [K02353]
FZD4 (106848251): frizzled-4 [K02354]
FZD8 (106823513): frizzled-8 [K02375]
FZD5 (106828163): LOW QUALITY PROTEIN: frizzled-5 [K02375]
FZD6 (106822374): frizzled-6 [K02376]
FZD1 (106832232): frizzled-1 [K02432]
FZD7 (106843140): frizzled-7 [K02432]
TCF7 (106834657): transcription factor 7 isoform X1 [K02620]
FZD9 (106837127): LOW QUALITY PROTEIN: frizzled-9 [K02842]
FZD10 (106841840): frizzled-10 [K02842]
GSK3B (106829188): glycogen synthase kinase-3 beta isoform X1 [K03083; EC 2.7.11.26]
WNT1 (106836901): proto-oncogene Wnt-1 [K03209]
AGTR1 (106829436): type-1 angiotensin II receptor [K04166]
MC2R (106828648): adrenocorticotropic hormone receptor [K04200]
PRKACB (106824036): cAMP-dependent protein kinase catalytic subunit beta isoform X1 [K04345; EC 2.7.11.11]
PRKACA (106844316): cAMP-dependent protein kinase catalytic subunit alpha isoform X1 [K04345; EC 2.7.11.11]
RAP1A (106828599): ras-related protein Rap-1A isoform X1 [K04353]
EGFR (106824133): epidermal growth factor receptor isoform X1 [K04361; EC 2.7.10.1]
BRAF (106842618): serine/threonine-protein kinase B-raf isoform X8 [K04365; EC 2.7.11.1]
MAP2K1 (106840602): dual specificity mitogen-activated protein kinase kinase 1 isoform X1 [K04368; EC 2.7.12.2]
MAP2K2 (106832322): dual specificity mitogen-activated protein kinase kinase 2 [K04369; EC 2.7.12.2]
MAPK3 (106845632): mitogen-activated protein kinase 3 [K04371; EC 2.7.11.24]
MAPK1 (106848262): mitogen-activated protein kinase 1 [K04371; EC 2.7.11.24]
ATF4 (106842437): cyclic AMP-dependent transcription factor ATF-4 [K04374]
AXIN2 (106835348): axin-2 isoform X1 [K04385]
ATF2 (106837905): cyclic AMP-dependent transcription factor ATF-2 isoform X2 [K04450]
NR4A1 (106835239): nuclear receptor subfamily 4 group A member 1 [K04465]
TCF7L1 (106838609): transcription factor 7-like 1 [K04490]
TCF7L2 (106848101): transcription factor 7-like 2 isoform X1 [K04491]
LEF1 (106829814): lymphoid enhancer-binding factor 1 isoform X1 [K04492]
CCND1 (106844248): G1/S-specific cyclin-D1 [K04503]
CAMK2B (106822866): calcium/calmodulin-dependent protein kinase type II subunit beta isoform X1 [K04515; EC 2.7.11.17]
CAMK2A (106838495): calcium/calmodulin-dependent protein kinase type II subunit alpha isoform X1 [K04515; EC 2.7.11.17]
CAMK2D (106843233): calcium/calmodulin-dependent protein kinase type II subunit delta isoform X1 [K04515; EC 2.7.11.17]
CAMK2G (106843543): calcium/calmodulin-dependent protein kinase type II subunit gamma isoform X1 [K04515; EC 2.7.11.17]
CRHR1 (106836493): corticotropin-releasing factor receptor 1 [K04578]
CRHR2 (106831063): corticotropin-releasing factor receptor 2 isoform X1 [K04579]
GNAI3 (106827362): guanine nucleotide-binding protein G(i) subunit alpha-3 [K04630]
GNAI2 (106830727): guanine nucleotide-binding protein G(i) subunit alpha-2 isoform X2 [K04630]
GNAI1 (106833450): guanine nucleotide-binding protein G(i) subunit alpha-1 isoform X1 [K04630]
GNAS (106825087): guanine nucleotide-binding protein G(s) subunit alpha isoform X1 [K04632]
106825115: neuroendocrine secretory protein 55 [K04632]
GNAQ (106825688): guanine nucleotide-binding protein G(q) subunit alpha [K04634]
GNA11 (106832309): guanine nucleotide-binding protein subunit alpha-11 [K04635]
SP1 (106835289): transcription factor Sp1 isoform X1 [K04684]
CDKN2B (106824765): cyclin-dependent kinase 4 inhibitor B [K04685]
CACNA1C (106839455): voltage-dependent L-type calcium channel subunit alpha-1C isoform X1 [K04850]
CACNA1D (106822066): voltage-dependent L-type calcium channel subunit alpha-1D isoform X8 [K04851]
CACNA1F (106826963): voltage-dependent L-type calcium channel subunit alpha-1F isoform X1 [K04853]
CACNA1G (106826471): voltage-dependent T-type calcium channel subunit alpha-1G isoform X1 [K04854]
CACNA1H (106836269): voltage-dependent T-type calcium channel subunit alpha-1H isoform X1 [K04855]
CACNA1I (106842428): LOW QUALITY PROTEIN: voltage-dependent T-type calcium channel subunit alpha-1I [K04856]
CACNA1S (106823553): voltage-dependent L-type calcium channel subunit alpha-1S isoform X3 [K04857]
KCNA4 (106824928): potassium voltage-gated channel Shaker-related subfamily A member 4 [K04877]
KCNK2 (106846819): potassium channel subfamily K member 2 [K04913]
KCNK3 (106832676): potassium channel subfamily K member 3 [K04914]
ITPR1 (106848450): inositol 1,4,5-trisphosphate receptor type 1 isoform X1 [K04958]
ITPR2 (106834887): inositol 1,4,5-trisphosphate receptor type 2 [K04959]
ITPR3 (106834634): inositol 1,4,5-trisphosphate receptor type 3 isoform X1 [K04960]
POMC (106841107): pro-opiomelanocortin [K05228]
CRH (106834324): corticoliberin [K05256]
PLCB4 (106823182): 1-phosphatidylinositol 4,5-bisphosphate phosphodiesterase beta-4 [K05858; EC 3.1.4.11]
PLCB1 (106823191): 1-phosphatidylinositol 4,5-bisphosphate phosphodiesterase beta-1 isoform X1 [K05858; EC 3.1.4.11]
PLCB3 (106833627): LOW QUALITY PROTEIN: 1-phosphatidylinositol 4,5-bisphosphate phosphodiesterase beta-3 [K05858; EC 3.1.4.11]
PLCB2 (106835172): 1-phosphatidylinositol 4,5-bisphosphate phosphodiesterase beta-2 isoform X1 [K05858; EC 3.1.4.11]
CREB1 (106828159): cyclic AMP-responsive element-binding protein 1 isoform X1 [K05870]
RB1 (106829635): retinoblastoma-associated protein isoform X1 [K06618]
E2F3 (106847694): transcription factor E2F3 isoform X3 [K06620]
106824796: cyclin-dependent kinase 4 inhibitor B-like isoform X1 [K06621]
CDKN2C (106826063): cyclin-dependent kinase inhibitor 2C [K06622]
CDKN1B (106826745): cyclin-dependent kinase inhibitor 1B [K06624]
CDKN1A (106824579): cyclin-dependent kinase inhibitor 1 [K06625]
CCNE2 (106831458): G1/S-specific cyclin-E2 isoform X1 [K06626]
CCNE1 (106832401): G1/S-specific cyclin-E1 isoform X1 [K06626]
RAP1B (106843586): ras-related protein Rap-1b [K07836]
RASD1 (106840653): RAS, dexamethasone-induced Ras-related protein 1 [K07843]
ADCY1 (106822932): adenylate cyclase type 1 isoform X1 [K08041; EC 4.6.1.1]
ADCY2 (106823001): adenylate cyclase type 2 isoform X1 [K08042; EC 4.6.1.1]
ADCY3 (106841140): adenylate cyclase type 3 isoform X1 [K08043; EC 4.6.1.1]
ADCY4 (106848607): adenylate cyclase type 4 isoform X1 [K08044; EC 4.6.1.1]
ADCY5 (106823728): LOW QUALITY PROTEIN: adenylate cyclase type 5 [K08045; EC 4.6.1.1]
ADCY6 (106836825): adenylate cyclase type 6 isoform X1 [K08046; EC 4.6.1.1]
ADCY7 (106824126): adenylate cyclase type 7 isoform X1 [K08047; EC 4.6.1.1]
ADCY8 (106824833): adenylate cyclase type 8 isoform X1 [K08048; EC 4.6.1.1]
ADCY9 (106826021): adenylate cyclase type 9 [K08049; EC 4.6.1.1]
CREB5 (106831046): cyclic AMP-responsive element-binding protein 5 isoform X1 [K09047]
CREB3L2 (106829982): cyclic AMP-responsive element-binding protein 3-like protein 2 isoform X1 [K09048]
CREB3L3 (106832323): LOW QUALITY PROTEIN: cyclic AMP-responsive element-binding protein 3-like protein 3 [K09048]
CREB3L1 (106843990): cyclic AMP-responsive element-binding protein 3-like protein 1 [K09048]
CREB3L4 (106846249): cyclic AMP-responsive element-binding protein 3-like protein 4 isoform X2 [K09048]
CREB3 (106846981): LOW QUALITY PROTEIN: cyclic AMP-responsive element-binding protein 3 [K09048]
ATF6B (106831009): cyclic AMP-dependent transcription factor ATF-6 beta isoform X1 [K09049]
AHR (106824357): aryl hydrocarbon receptor [K09093]
106826243: LOW QUALITY PROTEIN: aryl hydrocarbon receptor-like [K09093]
ARNT (106846532): aryl hydrocarbon receptor nuclear translocator isoform X1 [K09097]
KMT2A (106840333): LOW QUALITY PROTEIN: histone-lysine N-methyltransferase 2A [K09186; EC 2.1.1.354]
KMT2D (106836860): histone-lysine N-methyltransferase 2D isoform X1 [K09187; EC 2.1.1.354]
PBX1 (106831135): pre-B-cell leukemia transcription factor 1 [K09355]
E2F2 (106839983): transcription factor E2F2 [K09389]
AGT (106844922): angiotensinogen [K09821]
USP8 (106838415): ubiquitin carboxyl-terminal hydrolase 8 [K11839; EC 3.4.19.12]
LDLR (106846613): LOW QUALITY PROTEIN: low-density lipoprotein receptor [K12473]
PDE11A (106826628): dual 3',5'-cyclic-AMP and -GMP phosphodiesterase 11A [K13298; EC 3.1.4.17, 3.1.4.35]
SCARB1 (106844877): scavenger receptor class B member 1 isoform X2 [K13885]
NCEH1 (106847538): neutral cholesterol ester hydrolase 1 [K14349; EC 3.1.1.-]
RBBP5 (106823587): COMPASS component SWD1 [K14961]
WDR5B (106823723): COMPASS component SWD3 [K14963]
WDR5 (106845344): COMPASS component SWD3 [K14963]
ASH2L (106824663): Set1/Ash2 histone methyltransferase complex subunit ASH2 [K14964]
MEN1 (106833613): menin [K14970]
ORAI1 (106842218): calcium release-activated calcium channel protein 1 [K16056]
STAR (106824666): steroidogenic acute regulatory protein, mitochondrial [K16931]
E2F1 (106823225): LOW QUALITY PROTEIN: transcription factor E2F1 [K17454]
AIPL1 (106825660): aryl-hydrocarbon-interacting protein-like 1 [K17767]
AIP (106833490): AH receptor-interacting protein isoform X1 [K17767]
PDE8B (106824019): high affinity cAMP-specific and IBMX-insensitive 3',5'-cyclic phosphodiesterase 8B isoform X2 [K18437; EC 3.1.4.53]
PDE8A (106832061): high affinity cAMP-specific and IBMX-insensitive 3',5'-cyclic phosphodiesterase 8A isoform X4 [K18437; EC 3.1.4.53]
MRAP (106822410): melanocortin-2 receptor accessory protein [K22398]
ARMC5 (106831872): armadillo repeat-containing protein 5 [K22499]
